Organism: Comamonas piscis. Proteins placed by automatic annotation (unreviewed entries).

Member: glycine hydroxymethyltransferase (EC 2.1.2.1). Genes: glyA (HS961_16515, A0A7G5EJY1)
  (6R)-5,10-methylene-5,6,7,8-tetrahydrofolate + glycine + H2O = (6S)-5,6,7,8-tetrahydrofolate + L-serine [RHEA:15481]
Member: methylenetetrahydrofolate reductase (NADH) (EC 1.5.1.54); methylenetetrahydrofolate reductase [NAD(P)H] (EC 1.5.1.20). Genes: metF (HS961_05730, A0A7G5EEE4)
  (6S)-5-methyl-5,6,7,8-tetrahydrofolate + NAD(+) = (6R)-5,10-methylene-5,6,7,8-tetrahydrofolate + NADH + H(+) [RHEA:19821]
Member: methenyltetrahydrofolate cyclohydrolase (EC 3.5.4.9); methylenetetrahydrofolate dehydrogenase (NADP(+)) (EC 1.5.1.5). Genes: folD (HS961_14040, A0A7G5EIN8)
  (6R)-5,10-methenyltetrahydrofolate + H2O = (6R)-10-formyltetrahydrofolate + H(+) [RHEA:23700]
  (6R)-5,10-methylene-5,6,7,8-tetrahydrofolate + NADP(+) = (6R)-5,10-methenyltetrahydrofolate + NADPH [RHEA:22812]

Pathway: tetrahydrofolate interconversion (one-carbon metabolism) in Comamonas piscis.
